Hydrogen sulfide biosynthesis in Mucilaginibacter ginsenosidivorax

Class: Sulfur metabolism. Proteins placed by automatic annotation (unreviewed entries).

Sub-pathway: sulfite from sulfate
Step 2 of 3: adenylyl-sulfate kinase (EC 2.7.1.25). Genes: cysC (FSB76_06105, A0A5B8VVL7), cysC (FSB76_23005, A0A5B8W6X0)
  adenosine 5'-phosphosulfate + ATP = 3'-phosphoadenylyl sulfate + ADP + H(+) [RHEA:24152]
